# Caprolactam degradation - Proteus terrae subsp. cibarius
KEGG pathway pcib00930
Organism: Proteus terrae subsp. cibarius (Prokaryotes > Bacteria > Enterobacteria > Proteus)
Projected from a reference pathway through KEGG orthologs, so not all of it need apply to this organism.
Class: Metabolism > Xenobiotics biodegradation and metabolism

Reactions
  5-Carboxy-2-pentenoyl-CoA => (3S)-3-Hydroxyadipyl-CoA. 5-Carboxy-2-pentenoyl-CoA + H2O <=> (3S)-3-Hydroxyadipyl-CoA (R06942, EC 4.2.1.17). Catalysed by 3-hydroxyacyl-CoA dehydrogenase / enoyl-CoA hydratase / 3-hydroxybutyryl-CoA epimerase: fadJ (F9282_12705); 3-hydroxyacyl-CoA dehydrogenase / enoyl-CoA hydratase / 3-hydroxybutyryl-CoA epimerase / enoyl-CoA isomerase: fadB (F9282_01925).
  (3S)-3-Hydroxyadipyl-CoA => 3-Oxoadipyl-CoA. (3S)-3-Hydroxyadipyl-CoA + NAD+ <=> 3-Oxoadipyl-CoA + NADH + H+ (R06941, EC 1.1.1.35). Catalysed by 3-hydroxyacyl-CoA dehydrogenase / enoyl-CoA hydratase / 3-hydroxybutyryl-CoA epimerase: fadJ; 3-hydroxyacyl-CoA dehydrogenase / enoyl-CoA hydratase / 3-hydroxybutyryl-CoA epimerase / enoyl-CoA isomerase: fadB.
